Organism: Acer truncatum
Source: MapMan bin assignment (PLAZA 5.0) (part 2 of 2)

Transcriptional regulation, continued:
Atru.chr1.3899, Atru.chr1.3753, Atru.chr10.2294, Atru.chr3.777, Atru.chr10.1668, Atru.chr9.1665, Atru.chr13.2617, Atru.chr7.1196, Atru.chr2.1130, Atru.chr12.109, Atru.chr12.1416, Atru.chr9.837, Atru.chr9.1921, Atru.chr1.3736, Atru.chr4.1199, Atru.chr8.2287, Atru.chr11.2314, Atru.chr7.2334, Atru.chr12.644, Atru.chr2.1261, Atru.chr10.1678_Atru.chr10.1679, Atru.chr9.2481, Atru.chr1.3500, Atru.chr8.1672, Atru.chr1.395,
Atru.chr6.1251, Atru.chr7.895, Atru.chr4.1197, Atru.BG.258.p, Atru.chr3.3675, Atru.chr7.1817, Atru.chr2.3140, Atru.chr9.1588, Atru.chr3.1211, Atru.chr1.2520, Atru.chr4.3047, Atru.chr8.1394, Atru.chr3.116, Atru.chr5.1227, Atru.chr13.1777, Atru.chr11.1346, Atru.chr12.1332, Atru.chr11.1099, Atru.chr6.2113, Atru.chr2.114, Atru.chr3.1771, Atru.chr8.2526, Atru.chr7.1422, Atru.chr4.2410, Atru.chr6.697,
Atru.chr3.3831, Atru.chr11.1860, Atru.chr3.1146, Atru.chr10.182, Atru.chr7.2681, Atru.chr8.1399, Atru.chr13.2440, Atru.chr11.22, Atru.chr7.281, Atru.chr1.2165, Atru.chr5.1634, Atru.chr2.2109, Atru.chr12.2274, Atru.chr7.716, Atru.chr4.998, Atru.chr7.1748, Atru.chr1.1376, Atru.chr9.1825, Atru.chr7.260, Atru.chr13.1512, Atru.chr7.2092, Atru.chr11.809, Atru.chr10.1896, Atru.chr3.3144, Atru.chr4.565,
Atru.chr10.2399, Atru.chr8.1288, Atru.chr7.367, Atru.chr9.1222, Atru.chr3.1064, Atru.chr3.1049, Atru.chr3.46, Atru.chr8.1398, Atru.chr9.1387, Atru.chr7.1853, Atru.chr3.1271, Atru.chr8.1837, Atru.chr6.1003, Atru.chr8.995, Atru.chr3.4134, Atru.chr8.1823, Atru.chr3.784, Atru.chr11.845, Atru.chr8.2294, Atru.chr8.1434, Atru.chr11.1674, Atru.chr3.1746, Atru.chr13.462, Atru.chr3.131, Atru.chr1.3,
Atru.chr3.4237, Atru.chr10.1024, Atru.chr3.1262, Atru.chr7.377, Atru.chr9.545, Atru.chr6.2751, Atru.chr4.1314, Atru.chr5.562, Atru.chr6.1776, Atru.chr6.1801, Atru.chr6.1653, Atru.chr8.2547, Atru.chr2.3194, Atru.chr8.617, Atru.chr11.2062, Atru.chr11.1890, Atru.chr6.3529, Atru.chr3.1343, Atru.chr13.418, Atru.chr11.569, Atru.chr1.3758, Atru.chr1.2070, Atru.chr6.2650, Atru.chr7.1554, Atru.chr11.1014,
Atru.chr5.489, Atru.chr13.1055, Atru.chr6.1102, Atru.chr5.514, Atru.chr8.2082, Atru.chr1.125, Atru.chr11.1593, Atru.chr4.371, Atru.chr5.2853, Atru.chr10.742, Atru.chr1.3964, Atru.chr7.1604, Atru.chr3.2514, Atru.chr9.1390, Atru.chr3.3512, Atru.chr9.1563, Atru.chr9.600, Atru.chr1.2310, Atru.chr1.92, Atru.chr5.2378, Atru.chr5.457, Atru.chr10.1095, Atru.chr3.1681, Atru.chr12.1167, Atru.chr7.1612,
Atru.chr6.884, Atru.chr5.1637, Atru.chr12.245, Atru.chr1.3968, Atru.chr8.330, Atru.chr6.1414, Atru.chr12.1125, Atru.chr2.3781, Atru.chr11.290, Atru.chr5.1056, Atru.chr4.2925, Atru.chr10.1530, Atru.chr3.4135, Atru.chr3.110, Atru.chr13.414, Atru.chr13.381, Atru.chr3.1330, Atru.chr1.1403, Atru.chr1.45, Atru.chr6.3193, Atru.chr12.383, Atru.chr5.1658, Atru.chr5.1520, Atru.chr5.2473, Atru.chr2.3691,
Atru.chr6.1824, Atru.chr1.1506, Atru.chr10.1098, Atru.chr5.704, Atru.chr5.745, Atru.chr11.2396, Atru.chr10.2279, Atru.chr10.1779, Atru.chr7.1778, Atru.chr8.655, Atru.chr13.1664, Atru.chr8.1761, Atru.chr9.1920, Atru.chr6.243, Atru.chr8.17, Atru.chr4.2924, Atru.chr2.1936, Atru.chr5.3317, Atru.chr7.1871, Atru.chr2.2016, Atru.chr4.48, Atru.chr1.3272, Atru.chr10.2248, Atru.chr8.2330, Atru.chr11.2401,
Atru.chr13.2297, Atru.chr13.324, Atru.chr1.668, Atru.chr5.323, Atru.chr2.1489, Atru.chr7.2106, Atru.chr11.2411, Atru.chr8.795, Atru.chr11.1327, Atru.chr6.1867, Atru.chr12.1328, Atru.chr3.2071, Atru.chr12.1188, Atru.chr6.3139, Atru.chr5.758, Atru.chr3.599, Atru.chr5.965, Atru.chr5.1261, Atru.chr4.2915, Atru.chr7.2430, Atru.chr10.1574, Atru.chr5.3585, Atru.chr5.3172, Atru.chr6.3386, Atru.chr11.1663,
Atru.chr12.1458, Atru.chr5.3305, Atru.chr3.1305, Atru.chr3.3773, Atru.chr8.2, Atru.chr9.622, Atru.chr7.1689, Atru.chr1.556, Atru.chr11.1659, Atru.chr6.2841, Atru.chr13.859, Atru.chr7.2472, Atru.chr5.985, Atru.chr13.838, Atru.chr3.3011, Atru.chr11.2213, Atru.chr5.447, Atru.chr9.2320, Atru.chr10.1068, Atru.chr5.1229, Atru.chr5.1815, Atru.chr5.2689, Atru.chr13.2250, Atru.chr7.1322, Atru.chr10.1113,
Atru.chr5.1597, Atru.chr1.549, Atru.chr5.2454, Atru.chr4.3191, Atru.chr8.1033, Atru.chr7.1051, Atru.chr5.1519, Atru.chr6.1338, Atru.chr10.1769, Atru.chr11.2555, Atru.chr10.1342, Atru.chr4.1713, Atru.chr1.919, Atru.chr2.3878, Atru.chr5.222, Atru.chr5.3111, Atru.chr8.2254, Atru.chr7.2674, Atru.chr12.971, Atru.chr13.2097, Atru.chr3.3639, Atru.chr2.3184, Atru.chr4.2765, Atru.chr3.3830, Atru.chr8.1592,
Atru.chr12.90, Atru.chr11.2651, Atru.chr11.1115, Atru.chr2.1320, Atru.chr2.1317, Atru.chr1.1007, Atru.chr6.2982, Atru.chr13.599, Atru.chr5.426, Atru.chr9.2362, Atru.chr13.1504, Atru.chr10.1999, Atru.chr10.2109, Atru.chr8.1706, Atru.chr3.1448, Atru.chr7.550, Atru.chr6.1604, Atru.chr12.282, Atru.chr6.1297, Atru.chr13.726, Atru.chr9.1024, Atru.chr1.1279, Atru.chr5.2440, Atru.chr9.2359, Atru.chr6.1463,
Atru.chr4.1222, Atru.chr13.328, Atru.chr1.920, Atru.chr1.1697, Atru.chr8.997, Atru.chr5.966, Atru.chr4.2684, Atru.chr4.1337_Atru.chr4.1338, Atru.chr13.1006, Atru.chr13.1308, Atru.chr6.728, Atru.chr7.2383, Atru.chr13.729, Atru.chr8.1000, Atru.chr2.898, Atru.chr1.54, Atru.chr2.576, Atru.chr12.1872, Atru.chr5.102, Atru.chr1.3602, Atru.chr12.1879, Atru.chr6.2625, Atru.chr4.543, Atru.chr11.2041, Atru.chr1.3693,
Atru.chr5.387, Atru.chr8.301, Atru.chr6.1499, Atru.chr6.1357, Atru.chr2.3616, Atru.chr1.514, Atru.chr6.3377, Atru.chr5.485, Atru.chr5.139, Atru.chr2.2764, Atru.chr7.2574, Atru.chr4.3133, Atru.chr5.850, Atru.chr1.3415, Atru.chr9.1927, Atru.chr3.188, Atru.chr5.217, Atru.chr2.351, Atru.chr3.3663, Atru.chr3.1377, Atru.chr3.313, Atru.chr13.1298, Atru.chr7.2080, Atru.chr10.360, Atru.chr7.1146,
Atru.chr1.174, Atru.chr3.588, Atru.chr13.36, Atru.chr10.125, Atru.chr12.1141, Atru.chr2.358, Atru.chr13.41, Atru.chr11.274, Atru.chr1.464, Atru.chr7.2280, Atru.chr5.2701, Atru.chr4.2363, Atru.chr12.1788, Atru.chr7.2153, Atru.chr5.1247, Atru.chr11.1835, Atru.chr3.1090, Atru.chr9.2512, Atru.chr3.3667, Atru.chr12.458, Atru.chr3.3183, Atru.chr10.1457, Atru.chr2.888, Atru.chr8.1659, Atru.chr10.1774,
Atru.chr6.1457, Atru.chr9.1281, Atru.chr10.1015, Atru.chr12.233, Atru.chr8.147, Atru.chr11.558, Atru.chr5.741, Atru.chr11.1110, Atru.chr3.3590, Atru.chr13.1836, Atru.chr1.847, Atru.chr5.580, Atru.chr11.2075, Atru.chr2.3451, Atru.chr5.1514, Atru.chr5.3067, Atru.chr9.1546, Atru.chr9.602, Atru.chr9.1333, Atru.chr4.2457, Atru.chr6.2832, Atru.chr12.35, Atru.chr2.2258, Atru.chr7.1555, Atru.chr5.2847,
Atru.chr4.3080, Atru.chr3.3506, Atru.chr13.1955, Atru.chr12.786, Atru.chr5.366, Atru.chr8.2296, Atru.chr1.1265, Atru.chr6.3166, Atru.chr9.1853, Atru.chr10.1749, Atru.chr7.86, Atru.chr7.1353, Atru.chr3.803, Atru.chr2.3906, Atru.chr4.2676, Atru.chr7.1851, Atru.chr7.2521, Atru.chr1.4071, Atru.chr3.3578, Atru.chr6.2790, Atru.chr1.3860, Atru.chr1.1852, Atru.chr7.1108, Atru.chr1.91, Atru.chr3.1118,
Atru.chr1.2535, Atru.chr3.439, Atru.chr11.2697, Atru.chr2.790, Atru.chr12.147, Atru.chr5.2333, Atru.chr5.3587, Atru.chr2.3602, Atru.chr9.2462, Atru.chr12.2356, Atru.chr13.2492, Atru.chr3.1180, Atru.chr5.6, Atru.chr8.1326, Atru.chr13.2434, Atru.chr2.2835, Atru.chr12.1796, Atru.chr9.2113, Atru.chr7.580, Atru.chr13.2639, Atru.chr5.680, Atru.chr9.2183, Atru.chr7.777, Atru.chr3.1149, Atru.chr1.532,
Atru.chr8.654, Atru.chr5.641, Atru.chr12.1197, Atru.chr10.1663, Atru.chr11.1621, Atru.chr13.447, Atru.chr6.2956, Atru.chr4.2152, Atru.chr2.1342, Atru.chr10.1844, Atru.chr10.2411, Atru.chr3.534, Atru.chr4.835, Atru.BG.66.p, Atru.chr7.2343, Atru.chr1.485, Atru.chr2.840, Atru.chr13.782, Atru.chr9.1427, Atru.chr13.100, Atru.chr7.1229, Atru.chr1.1454, Atru.chr9.1587, Atru.chr11.1921, Atru.chr1.2039,
Atru.chr1.4106, Atru.chr7.2602, Atru.chr1.3944, Atru.chr6.3113, Atru.chr3.2583, Atru.chr3.89, Atru.chr7.1099, Atru.chr8.1902, Atru.chr5.1930, Atru.chr6.2608, Atru.chr5.3226, Atru.chr5.2852, Atru.chr3.3189, Atru.chr3.9, Atru.chr11.1818, Atru.chr5.1679, Atru.chr9.1637, Atru.chr7.1680, Atru.chr5.142, Atru.chr4.2790, Atru.chr13.592, Atru.chr10.1815, Atru.chr4.862, Atru.chr3.3094, Atru.chr5.318,
Atru.chr8.1901, Atru.chr13.703, Atru.chr11.844, Atru.chr2.3246, Atru.chr7.788, Atru.chr5.794, Atru.chr3.2755, Atru.chr7.674, Atru.chr5.613, Atru.chr6.2474, Atru.chr6.1570, Atru.chr6.1084, Atru.chr8.2540, Atru.chr12.2283, Atru.chr9.1249, Atru.chr6.1682, Atru.chr3.3150, Atru.chr3.2561, Atru.chr5.230, Atru.chr6.988, Atru.chr3.4069, Atru.chr3.1263, Atru.chr6.1819, Atru.chr1.2156, Atru.chr4.1192,
Atru.chr2.3336, Atru.chr8.662, Atru.chr11.1032, Atru.chr11.1354, Atru.chr12.289, Atru.chr8.2350, Atru.chr1.1507, Atru.chr7.1093, Atru.chr1.2259, Atru.chr9.2551, Atru.chr3.3520, Atru.chr10.1322, Atru.chr4.561, Atru.chr3.1378, Atru.chr12.87, Atru.chr13.453, Atru.chr11.1717, Atru.chr13.1340, Atru.chr7.1659, Atru.chr8.1073, Atru.chr13.940, Atru.chr9.1469, Atru.chr10.258, Atru.chr1.918, Atru.chr7.2479,
Atru.chr8.2263, Atru.chr4.1170, Atru.chr9.772, Atru.chr10.202, Atru.chr7.2304, Atru.chr2.881, Atru.chr11.1793, Atru.chr3.1455, Atru.chr11.991, Atru.chr6.3013, Atru.chr5.1663, Atru.chr13.764, Atru.chr8.1794, Atru.chr2.2773, Atru.chr5.3106, Atru.chr11.229, Atru.chr4.1701, Atru.chr3.56, Atru.chr10.1753, Atru.chr3.19, Atru.chr5.1558, Atru.chr1.2209, Atru.chr1.561, Atru.chr11.69, Atru.chr7.769,
Atru.chr3.1056, Atru.chr5.1513, Atru.chr8.193, Atru.chr11.1138, Atru.chr3.3288, Atru.chr11.1669, Atru.chr8.2579, Atru.chr12.329, Atru.chr11.137, Atru.chr8.151, Atru.chr1.420, Atru.chr3.267, Atru.BG.14.p, Atru.chr12.93, Atru.chr3.2654, Atru.chr8.1911, Atru.chr6.1724, Atru.chr5.983, Atru.chr1.2260, Atru.chr7.1745, Atru.chr1.3765, Atru.chr12.1059, Atru.chr5.420, Atru.chr7.1265, Atru.chr5.3589,
Atru.chr3.1525, Atru.chr4.2062, Atru.chr1.1136, Atru.chr7.2078, Atru.chr7.1679, Atru.chr7.2141, Atru.chr8.1988, Atru.chr13.1809, Atru.chr10.1961, Atru.chr3.415, Atru.chr9.1856, Atru.chr11.2024, Atru.chr8.2251, Atru.chr1.3268, Atru.chr8.674, Atru.chr11.289, Atru.chr9.1829, Atru.chr11.2660, Atru.chr7.756, Atru.chr9.2338, Atru.chr4.254, Atru.chr7.482, Atru.chr12.2371, Atru.chr9.1363, Atru.chr1.1054,
Atru.chr3.2903, Atru.chr8.2303, Atru.chr6.2142, Atru.chr1.393, Atru.chr5.640, Atru.chr12.1288, Atru.chr6.3570, Atru.chr13.1028, Atru.chr1.586, Atru.chr3.2412, Atru.chr2.3245, Atru.chr3.2941, Atru.chr7.2679, Atru.chr11.1769, Atru.chr11.1314, Atru.chr10.1165, Atru.chr12.1142, Atru.chr13.536, Atru.chr4.2153, Atru.chr2.769, Atru.chr6.3147, Atru.chr13.1127, Atru.chr1.704, Atru.chr8.836, Atru.chr6.1515,
Atru.chr9.2058, Atru.chr10.1484, Atru.chr11.1347, Atru.chr5.1297, Atru.chr1.183, Atru.chr4.2387, Atru.chr13.1410, Atru.chr6.2420, Atru.chr1.2224, Atru.chr7.2389, Atru.chr10.1105, Atru.chr4.2953, Atru.chr1.350, Atru.chr1.634, Atru.chr13.1929, Atru.chr11.1022, Atru.chr13.2355, Atru.chr6.1828, Atru.chr5.3160, Atru.chr10.1733, Atru.chr7.1919, Atru.chr13.2107, Atru.chr1.3164, Atru.chr7.967, Atru.chr6.2822,
Atru.chr12.1782, Atru.chr6.1904, Atru.chr4.480, Atru.chr10.1780, Atru.chr11.1590, Atru.chr4.1169, Atru.chr10.181, Atru.chr9.1261, Atru.chr5.211, Atru.chr6.3531, Atru.chr10.1528, Atru.chr13.1272, Atru.chr11.1902, Atru.chr8.7, Atru.chr11.1743, Atru.chr5.1675, Atru.chr3.159, Atru.chr1.1264, Atru.chr3.3518, Atru.chr5.2816, Atru.chr5.254, Atru.chr6.2024, Atru.chr10.1059, Atru.chr1.2542, Atru.chr3.2643,
Atru.chr3.1165, Atru.chr2.2579, Atru.chr7.964, Atru.chr11.2033, Atru.chr3.1103, Atru.chr5.708, Atru.chr2.133, Atru.chr11.1764, Atru.chr8.125, Atru.chr13.871, Atru.chr11.1770, Atru.chr1.3344, Atru.chr9.161, Atru.chr5.1343, Atru.chr5.1894, Atru.chr1.1063, Atru.chr12.617, Atru.chr1.249, Atru.chr1.47, Atru.chr6.1581, Atru.chr10.2044, Atru.chr3.3235, Atru.chr5.2802, Atru.chr1.2208, Atru.chr8.1900,
Atru.chr6.3267, Atru.chr7.1432, Atru.chr1.374, Atru.chr6.244, Atru.chr13.815, Atru.chr5.256, Atru.chr6.2597, Atru.chr3.3980, Atru.chr9.845, Atru.chr10.1486, Atru.chr8.672, Atru.chr11.1023, Atru.chr8.120, Atru.chr13.1660, Atru.chr3.223, Atru.chr5.1642, Atru.chr4.2233, Atru.chr12.1450, Atru.chr1.1691, Atru.chr6.1594, Atru.chr9.1871, Atru.chr6.1926, Atru.chr2.891, Atru.chr12.1924, Atru.chr11.2229,
Atru.chr1.1450, Atru.chr5.141, Atru.chr11.1751, Atru.chr3.516, Atru.chr3.304, Atru.chr11.2344, Atru.chr1.4114, Atru.chr4.890, Atru.chr5.2561, Atru.chr8.1350, Atru.chr5.3033, Atru.chr12.1256, Atru.chr4.216, Atru.chr10.1750, Atru.chr4.2396, Atru.chr5.1281, Atru.chr6.212, Atru.chr8.572, Atru.chr4.2083, Atru.chr2.2917, Atru.chr13.2131, Atru.chr10.1366, Atru.chr1.1561, Atru.chr9.1834, Atru.chr1.2,
Atru.chr12.175, Atru.chr5.143, Atru.chr4.732, Atru.chr12.671, Atru.chr8.1320, Atru.chr3.189, Atru.chr3.3275, Atru.chr1.557, Atru.chr1.4117, Atru.chr3.289, Atru.chr3.2034, Atru.chr4.315, Atru.chr7.1390, Atru.chr13.990, Atru.chr6.2076, Atru.chr1.388, Atru.chr3.250, Atru.chr6.1707, Atru.chr1.2707, Atru.chr13.366, Atru.chr5.1940, Atru.chr1.941, Atru.chr1.531, Atru.chr12.100, Atru.chr5.2735,
Atru.chr2.3305, Atru.chr1.1796, Atru.chr7.2657, Atru.chr12.893, Atru.chr7.1746, Atru.chr13.26, Atru.chr1.4052, Atru.chr4.2941, Atru.chr12.1768, Atru.chr12.263, Atru.chr5.1232, Atru.chr13.732, Atru.chr3.1048, Atru.chr1.3941, Atru.chr5.314, Atru.chr11.1784, Atru.chr7.2541, Atru.chr3.54, Atru.chr6.3530, Atru.chr8.95, Atru.chr2.3524, Atru.chr4.1571, Atru.chr9.638, Atru.chr11.2347, Atru.chr3.3513,
Atru.chr3.3540, Atru.chr10.1812, Atru.chr1.280, Atru.chr4.1259, Atru.chr10.352, Atru.chr2.3604, Atru.chr1.1451, Atru.chr5.2560, Atru.chr11.1665, Atru.chr3.2730, Atru.chr1.1886, Atru.chr3.3266, Atru.chr2.2260, Atru.chr3.283, Atru.chr1.3349, Atru.chr2.270, Atru.chr2.1002, Atru.chr1.2086, Atru.chr7.1891, Atru.chr3.3739, Atru.chr6.2716, Atru.chr8.1959, Atru.chr2.2766, Atru.chr3.2926, Atru.chr4.2949,
Atru.chr3.3711, Atru.chr12.951, Atru.chr8.2327, Atru.chr8.1979, Atru.chr2.1539, Atru.chr9.1541, Atru.chr7.1808, Atru.chr1.2003, Atru.chr5.269, Atru.chr3.280, Atru.chr1.2884, Atru.chr12.460, Atru.chr1.528, Atru.chr10.2389, Atru.chr8.1975, Atru.chr10.1847, Atru.chr5.330, Atru.chr3.2847, Atru.chr1.1696, Atru.chr5.2737, Atru.chr8.1023, Atru.chr5.2380, Atru.chr2.198, Atru.chr4.1810, Atru.chr1.3861,
Atru.chr6.996, Atru.chr10.1953, Atru.chr12.246, Atru.chr11.2636, Atru.chr4.3127, Atru.chr9.2144, Atru.chr6.1882, Atru.chr3.1725, Atru.chr1.1609, Atru.chr11.2690, Atru.chr6.1768, Atru.chr3.3142, Atru.chr9.2376, Atru.chr7.268, Atru.chr13.2279, Atru.chr8.2035, Atru.chr5.1981, Atru.chr6.2926, Atru.chr9.771, Atru.chr3.3397

Organelle machinery (74):
Atru.chr1.2601, Atru.chr12.2427, Atru.chr2.1632, Atru.chr13.1788, Atru.chr12.2246, Atru.chr6.3237, Atru.chr7.2040, Atru.chr13.1879, Atru.chr5.1238, Atru.chr5.3291, Atru.chr11.1096, Atru.chr13.1792, Atru.chr7.4, Atru.chr8.2123, Atru.chr8.601, Atru.chr8.2127, Atru.chr13.1568, Atru.chr4.1737, Atru.chr12.1257, Atru.chr13.1220, Atru.chr6.1580, Atru.chr4.382, Atru.chr6.1230, Atru.BG.81.p, Atru.chr5.1241,
Atru.chr6.1967, Atru.chr4.1029, Atru.chr5.1331, Atru.chr9.2175, Atru.chr5.1236, Atru.chr11.1766, Atru.chr10.165, Atru.chr10.590, Atru.chr10.1122, Atru.chr11.1961, Atru.BG.300.p, Atru.chr2.3403, Atru.chr3.2693, Atru.chr11.1605, Atru.chr3.2688, Atru.chr3.3995, Atru.chr13.1223, Atru.chr9.516, Atru.chr5.1242, Atru.chr2.3605, Atru.chr11.2525, Atru.chr12.1813, Atru.chr1.2848, Atru.chr5.3592, Atru.chr5.3019,
Atru.chr2.1137, Atru.chr5.1240, Atru.chr10.266, Atru.chr6.3545, Atru.chr11.2579, Atru.chr5.902, Atru.chr8.1068, Atru.chr4.385, Atru.chr4.1030, Atru.chr6.138, Atru.chr9.1023, Atru.chr5.1243, Atru.chr11.1968, Atru.chr6.1229, Atru.chr8.1833, Atru.chr1.253, Atru.chr6.1231, Atru.chr5.2934, Atru.BG.200.p, Atru.chr11.1533, Atru.chr10.647, Atru.chr11.1534, Atru.chr1.2600, Atru.chr8.1393

MapMan bin: RNA biosynthesis
Identifier: 15
Child terms with annotated genes: RNA biosynthesis > DNA-dependent RNA polymerase (Pol) complexes (30); RNA biosynthesis > RNA polymerase I-dependent transcription (11); RNA biosynthesis > RNA polymerase II-dependent transcription (180); RNA biosynthesis > RNA polymerase III-dependent transcription (26); RNA biosynthesis > transcriptional regulation (1620); RNA biosynthesis > organelle machinery (74)
